L-methionine biosynthesis via salvage pathway in Fontimonas thermophila

Class: Amino-acid biosynthesis. Proteins placed by automatic annotation (unreviewed entries).

Sub-pathway: L-methionine from S-methyl-5-thio-alpha-D-ribose 1-phosphate
Step 1 of 6: S-methyl-5-thioribose-1-phosphate isomerase (EC 5.3.1.23). Genes: mtnA (SAMN04488120_102316, A0A1I2HWB0)
  5-(methylsulfanyl)-alpha-D-ribose 1-phosphate = 5-(methylsulfanyl)-D-ribulose 1-phosphate [RHEA:19989]
  5-deoxy-alpha-D-ribose 1-phosphate = 5-deoxy-D-ribulose 1-phosphate [RHEA:61296]
Step 2 of 6: methylthioribulose 1-phosphate dehydratase (EC 4.2.1.109). Genes: mtnB (SAMN04488120_11429, A0A1I2K792)
  5-(methylsulfanyl)-D-ribulose 1-phosphate = 5-methylsulfanyl-2,3-dioxopentyl phosphate + H2O [RHEA:15549]
Step 3 of 6: acireductone synthase (EC 3.1.3.77). Genes: mtnC (SAMN04488120_11431, A0A1I2K7B0)
  5-methylsulfanyl-2,3-dioxopentyl phosphate + H2O = 1,2-dihydroxy-5-(methylsulfanyl)pent-1-en-3-one + phosphate [RHEA:21700]
Step 5 of 6: acireductone dioxygenase (Fe(2+)-requiring) (EC 1.13.11.54); acireductone dioxygenase (Ni(2+)-requiring) (EC 1.13.11.53). Genes: mtnD (SAMN04488120_11430, A0A1I2K7W2)
  1,2-dihydroxy-5-(methylsulfanyl)pent-1-en-3-one + O2 = 4-methylsulfanyl-2-oxobutanoate + formate + 2 H(+) [RHEA:24504]
  1,2-dihydroxy-5-(methylsulfanyl)pent-1-en-3-one + O2 = 3-(methylsulfanyl)propanoate + CO + formate + 2 H(+) [RHEA:14161]
